Inclusion body myositis
Organism: Pan troglodytes. WikiPathways WP5120.
This pathway was inferred from Homo sapiens pathway WP5120.gpml (WP5120_r142095) with a 85.0% conversion rate.
Classified as: inclusion body myositis; muscle cell; disease pathway

Inclusion body myositis (IBM) is a rare muscle degeneration diseases. It is caused by presumably both genetic risk factors and environmental factors stimulated by increasing age. The mechanism of pathogenicity includes inflammation, ER stress/unfolded protein response, and disturbed autophagy, which leads to an accumulation of inclusions. The mechanism is similar to Alzheimer's disease and Parkinson's disease in neurons. This pathway is based on Figure 1 of Askanas V. et al. 2015.

Steps of the pathway:
- [Calcium mediated T-cell apoptosis involved in inclusion body myositis] stimulates Autoimmunity
- Autoimmunity stimulates [Inflammatory response pathway]
- [Inflammatory response pathway] stimulates [Unfolded Protein Response (UPR)]
- [Unfolded Protein Response (UPR)] stimulates [Inflammatory response pathway]
- [Unfolded Protein Response (UPR)] -| [Autophagy]
- [Unfolded Protein Response (UPR)] stimulates SIRT1
- [Autophagy] stimulates Autophagosome
- [Autophagy] stimulates Misfolded proteins
- Misfolded proteins stimulates [Inflammatory response pathway]
- Misfolded proteins stimulates [Unfolded Protein Response (UPR)]
- Misfolded proteins stimulates [Autophagy]
- Misfolded proteins stimulates Congophilic inclusions
- SIRT1 stimulates NFKB1:NFKB2 complex
- NFKB1:NFKB2 complex stimulates MSTN
- [Proteasome degradation] stimulates Misfolded proteins
- BACE1 stimulates APP
- APP => beta-APP
- beta-APP stimulates Non-congophilic diffuse inclusions
- beta-APP stimulates fibrillar beta-APP
- beta-APP stimulates MAPT
- beta-APP stimulates Signal transduction
- beta-APP stimulates [Transcription]
- beta-APP stimulates [Mitophagy]
- beta-APP stimulates [Oxidative stress]
- beta-APP stimulates Neuromuscular junction
- fibrillar beta-APP stimulates Congophilic inclusions
- fibrillar beta-APP stimulates Signal transduction
- fibrillar beta-APP stimulates [Transcription]
- fibrillar beta-APP stimulates [Mitophagy]
- fibrillar beta-APP stimulates [Oxidative stress]
- fibrillar beta-APP stimulates Neuromuscular junction
- MAPT stimulates Paired helical filaments
- Paired helical filaments stimulates Congophilic inclusions
- PSEN1:NCSTN:PSENEN:PSEN2:Y-sectretase complex complex stimulates APP
- Environmental factor stimulates Autoimmunity
- Environmental factor stimulates [Inflammatory response pathway]
- Environmental factor -> Risk gene
- Environmental factor -> Aging
- Risk gene stimulates Autoimmunity
- Risk gene stimulates [Inflammatory response pathway]
- Risk gene -> Environmental factor
- Risk gene -> Aging
- Aging stimulates [Autophagy]
- Aging => Environmental factor
- Aging -> Risk gene
- Aging stimulates APP RNA
- APP RNA drives transcription or translation of APP

Gene products (11): BACE1, MSTN, SIRT1, PSEN1, NCSTN, MAPT, PSENEN, PSEN2, APP, NFKB1, NFKB2

Linked pathways: Proteasome degradation; Inflammatory response pathway; Mitophagy; Transcription; Unfolded Protein Response (UPR); Calcium mediated T-cell apoptosis involved in inclusion body myositis; Autophagy; Oxidative stress
Diagram labels: abnormal
Notes on components:
- Risk gene: Generalized, unknown risk genes
- Paired helical filaments: biological concept
- Congophilic inclusions: biological concept
- Autophagosome: biological concept
- Neuromuscular junction: biological concept
- Non-congophilic diffuse inclusions: biological concept
- Aging: biological process
- APP RNA: APP, amyloid beta precursor protein
- Autoimmunity: biological concept
- beta-APP: group of toxic Ab42 oligomers
- Signal transduction: biological concept
- APP: APP, amyloid beta precursor protein
- fibrillar beta-APP: group of toxic Ab42 oligomers
Literature for components:
- Congophilic inclusions: PMID 9483513
- Neuromuscular junction: PMID 10901230
References:
- Askanas V et al. (2015) Sporadic inclusion-body myositis: A degenerative muscle disease associated with aging, impaired muscle protein homeostasis and abnormal mitophagy. Biochim Biophys Acta. PMID 25241263
- Askanas V et al. (2000) Novel immunolocalization of alpha-synuclein in human muscle of inclusion-body myositis, regenerating and necrotic muscle fibers, and at neuromuscular junctions. J Neuropathol Exp Neurol. PMID 10901230
- Robertson TA et al. (1998) Age-related congophilic inclusions in the brains of apolipoprotein E-deficient mice. Neuroscience. PMID 9483513